RNA degradation - Coxiella mudrowiae
KEGG pathway cey03018
Organism: Coxiella mudrowiae (Prokaryotes > Bacteria > other Gammaproteobacteria > Coxiella)
Projected from a reference pathway through KEGG orthologs, so not all of it need apply to this organism.
Class: Genetic Information Processing > Folding, sorting and degradation

The correct processing, quality control and turnover of cellular RNA molecules are critical to many aspects in the expression of genetic information. In eukaryotes, two major pathways of mRNA decay exist and both pathways are initiated by poly(A) shortening of the mRNA. In the 5' to 3' pathway, this is followed by decapping which then permits the 5' to 3' exonucleolytic degradation of transcripts. In the 3' to 5' pathway, the exosome, a large multisubunit complex, plays a key role. The exosome exists in archaeal cells, too. In bacteria, endoribonuclease E, a key enzyme involved in RNA decay and processing, organizes a protein complex called degradosome. RNase E or R interacts with the phosphate-dependent exoribonuclease polynucleotide phosphorylase, DEAD-box helicases, and additional factors in the RNA-degrading complex.

## Genes
  eno (CleRT_02230): Enolase [K01689; EC 4.2.1.11]
  pnp (CleRT_10570): Polyribonucleotide nucleotidyltransferase [K00962; EC 2.7.7.8]
  vacB (CleRT_08900): Ribonuclease R [K12573; EC 3.1.13.1]
  rho (CleRT_15850): Transcription termination factor Rho [K03628]
  dnaK (CleRT_11840): Chaperone protein DnaK [K04043]
  groL (CleRT_02030): 60 kDa chaperonin [K04077; EC 5.6.1.7]
  pcnB (CleRT_13140): Poly(A) polymerase [K00970; EC 2.7.7.19]
